A KEGG organism pathway
Organism: Salinicoccus bachuensis (Prokaryotes > Bacteria > Bacilli > Salinicoccus)
Derived from the reference map by orthology, which does not show that the pathway is active here.
Only part of this genome's gene assignments is listed here.

Genes
- RQP18_01070: DNA-directed RNA polymerase subunit alpha [K03040; EC 2.7.7.6]
- rpoB (RQP18_12500): DNA-directed RNA polymerase subunit beta [K03043; EC 2.7.7.6]
- rpoC (RQP18_12495): DNA-directed RNA polymerase subunit beta' [K03046; EC 2.7.7.6]
- rpoE (RQP18_10815): DNA-directed RNA polymerase subunit delta [K03048]
- rpoZ (RQP18_04880): DNA-directed RNA polymerase subunit omega [K03060; EC 2.7.7.6]

Name of this pathway: RNA polymerase - Salinicoccus bachuensis
KEGG pathway sbah03020
Class: Genetic Information Processing > Transcription
